L-lysine biosynthesis via DAP pathway in Micromonospora parathelypteridis

Class: Amino-acid biosynthesis. Proteins placed by automatic annotation (unreviewed entries).

Sub-pathway: (S)-tetrahydrodipicolinate from L-aspartate
Step 1 of 4: aspartate kinase (EC 2.7.2.4). Genes: HNR20_002572 (A0A840VMW9)
  L-aspartate + ATP = 4-phospho-L-aspartate + ADP [RHEA:23776]
Step 2 of 4: aspartate-semialdehyde dehydrogenase (EC 1.2.1.11). Genes: asd (HNR20_002571, A0A840VQ14), asd (HNR20_001653, A0A840VVY9)
  L-aspartate 4-semialdehyde + phosphate + NADP(+) = 4-phospho-L-aspartate + NADPH + H(+) [RHEA:24284]
Step 3 of 4: 4-hydroxy-tetrahydrodipicolinate synthase (EC 4.3.3.7). Genes: dapA (HNR20_004215, A0A840W4L1)
  L-aspartate 4-semialdehyde + pyruvate = (2S,4S)-4-hydroxy-2,3,4,5-tetrahydrodipicolinate + H2O + H(+) [RHEA:34171]
Step 4 of 4: 4-hydroxy-tetrahydrodipicolinate reductase (EC 1.17.1.8). Genes: dapB (HNR20_004202, A0A840VSR8)
  (S)-2,3,4,5-tetrahydrodipicolinate + NADP(+) + H2O = (2S,4S)-4-hydroxy-2,3,4,5-tetrahydrodipicolinate + NADPH + H(+) [RHEA:35331]
  (S)-2,3,4,5-tetrahydrodipicolinate + NAD(+) + H2O = (2S,4S)-4-hydroxy-2,3,4,5-tetrahydrodipicolinate + NADH + H(+) [RHEA:35323]

Sub-pathway: LL-2,6-diaminopimelate from (S)-tetrahydrodipicolinate (succinylase route)
Step 1 of 3: 2,3,4,5-tetrahydropyridine-2,6-dicarboxylate N-succinyltransferase (EC 2.3.1.117). Genes: dapD (HNR20_001916, A0A840W2J5)
  (S)-2,3,4,5-tetrahydrodipicolinate + succinyl-CoA + H2O = (S)-2-succinylamino-6-oxoheptanedioate + CoA [RHEA:17325]

Sub-pathway: DL-2,6-diaminopimelate from LL-2,6-diaminopimelate
Step 1 of 1: diaminopimelate epimerase (EC 5.1.1.7). Genes: dapF (HNR20_004279, A0A840W115)
  (2S,6S)-2,6-diaminopimelate = meso-2,6-diaminopimelate [RHEA:15393]

Sub-pathway: L-lysine from DL-2,6-diaminopimelate
Step 1 of 1: diaminopimelate decarboxylase (EC 4.1.1.20). Genes: lysA (HNR20_001770, A0A840VKU0)
  meso-2,6-diaminopimelate + H(+) = L-lysine + CO2 [RHEA:15101]
